Coenzyme metabolism > prenylquinone biosynthesis
Aegilops tauschii, MapMan bin assignment (PLAZA 5.0)

Identifier: 7.8
Parent bin: Coenzyme metabolism
Child terms with annotated genes: Coenzyme metabolism > prenylquinone biosynthesis > 4-hydroxybenzoate biosynthesis (2); Coenzyme metabolism > prenylquinone biosynthesis > solanesyl diphosphate synthase activities (2); Coenzyme metabolism > prenylquinone biosynthesis > ubiquinone biosynthesis (6); Coenzyme metabolism > prenylquinone biosynthesis > plastoquinone biosynthesis (3); Coenzyme metabolism > prenylquinone biosynthesis > accessory protein activities (3)

Coenzyme metabolism > prenylquinone biosynthesis > 4-hydroxybenzoate biosynthesis (2):
- AET6Gv20389500
- AET6Gv20680500

Coenzyme metabolism > prenylquinone biosynthesis > solanesyl diphosphate synthase activities (2):
AET1Gv20998300 AET7Gv21130200

Coenzyme metabolism > prenylquinone biosynthesis > ubiquinone biosynthesis (6):
AET2Gv21097500, AET5Gv21146100, AET5Gv21154300, AET5Gv21163000, AET6Gv20999900, AET7Gv20275300

Coenzyme metabolism > prenylquinone biosynthesis > plastoquinone biosynthesis (3):
AET1Gv20876000, AET4Gv20018500, AET6Gv20619900

Coenzyme metabolism > prenylquinone biosynthesis > accessory protein activities (3):
- AET7Gv20582300
- AET2Gv21207900
- AET6Gv20286500
